Pathway: Lipopolysaccharide biosynthesis - Piscinibacter gummiphilus
KEGG pathway rgu00540
Organism: Piscinibacter gummiphilus (Prokaryotes > Bacteria > Betaproteobacteria > Piscinibacter)
Genes are placed on KEGG's reference pathway by orthology. The organism may not use every step.
Class: Metabolism > Glycan biosynthesis and metabolism

KDO2-lipid A biosynthesis, Raetz pathway, LpxL-LpxM type (module M00060, partly present)
1. UDP-N-acetyl-alpha-D-glucosamine => UDP-3-O-(3-hydroxytetradecanoyl)-N-acetylglucosamine. (3R)-3-Hydroxytetradecanoyl-[acyl-carrier protein] + UDP-N-acetyl-alpha-D-glucosamine <=> Acyl-carrier protein + UDP-3-O-(3-hydroxytetradecanoyl)-N-acetylglucosamine (R04567, EC 2.3.1.129). Catalysed by UDP-N-acetylglucosamine acyltransferase: A4W93_13035.
2. UDP-3-O-(3-hydroxytetradecanoyl)-N-acetylglucosamine => UDP-3-O-(3-hydroxytetradecanoyl)-D-glucosamine. UDP-3-O-(3-hydroxytetradecanoyl)-N-acetylglucosamine + H2O <=> UDP-3-O-(3-hydroxytetradecanoyl)-D-glucosamine + Acetate (R04587, EC 3.5.1.108). Catalysed by UDP-3-O-[3-hydroxymyristoyl] N-acetylglucosamine deacetylase: A4W93_06240.
3. UDP-3-O-(3-hydroxytetradecanoyl)-D-glucosamine => UDP-2,3-bis(3-hydroxytetradecanoyl)glucosamine. UDP-3-O-(3-hydroxytetradecanoyl)-D-glucosamine + (3R)-3-Hydroxytetradecanoyl-[acyl-carrier protein] <=> UDP-2,3-bis(3-hydroxytetradecanoyl)glucosamine + Acyl-carrier protein (R04550, EC 2.3.1.191). Catalysed by UDP-3-O-[3-hydroxymyristoyl] glucosamine N-acyltransferase: A4W93_13025.
4. UDP-2,3-bis(3-hydroxytetradecanoyl)glucosamine => Lipid X. UDP-2,3-bis(3-hydroxytetradecanoyl)glucosamine + H2O <=> UMP + Lipid X (R04549, EC 3.6.1.54). Catalysed by UDP-2,3-diacylglucosamine hydrolase: A4W93_14245.
5. UDP-2,3-bis(3-hydroxytetradecanoyl)glucosamine + Lipid X => Lipid A disaccharide. UDP-2,3-bis(3-hydroxytetradecanoyl)glucosamine + Lipid X <=> UDP + Lipid A disaccharide (R04606, EC 2.4.1.182). Catalysed by lipid-A-disaccharide synthase: A4W93_13040.
6. Lipid A disaccharide => 2,3,2'3'-Tetrakis(3-hydroxytetradecanoyl)-D-glucosaminyl-1,6-beta-D-glucosamine 1,4'-bisphosphate. ATP + Lipid A disaccharide <=> ADP + 2,3,2'3'-Tetrakis(3-hydroxytetradecanoyl)-D-glucosaminyl-1,6-beta-D-glucosamine 1,4'-bisphosphate (R04657, EC 2.7.1.130). Catalysed by tetraacyldisaccharide 4'-kinase: A4W93_14110.
7. 2,3,2'3'-Tetrakis(3-hydroxytetradecanoyl)-D-glucosaminyl-1,6-beta-D-glucosamine 1,4'-bisphosphate => 3-Deoxy-D-manno-octulosonyl-lipid IV(A). 2,3,2'3'-Tetrakis(3-hydroxytetradecanoyl)-D-glucosaminyl-1,6-beta-D-glucosamine 1,4'-bisphosphate + CMP-3-deoxy-D-manno-octulosonate <=> 3-Deoxy-D-manno-octulosonyl-lipid IV(A) + CMP (R04658, EC 2.4.99.12). Catalysed by 3-deoxy-D-manno-octulosonic-acid transferase: A4W93_11890.
8. 3-Deoxy-D-manno-octulosonyl-lipid IV(A) => KDO2-lipid IVA. 3-Deoxy-D-manno-octulosonyl-lipid IV(A) + CMP-3-deoxy-D-manno-octulosonate <=> KDO2-lipid IVA + CMP (R05074, EC 2.4.99.13). Catalysed by 3-deoxy-D-manno-octulosonic-acid transferase: A4W93_11890.
9. KDO2-lipid IVA => Lauroyl-KDO2-lipid IV(A). Reaction R05146. No gene is listed for this step.
10. Lauroyl-KDO2-lipid IV(A) => KDO2-lipid A. Reaction R05075. No gene is listed for this step.

Further reactions
- 1-Dephospho-KDO2-lipid A => 1-PEtN-KDO2-lipid A. Phosphatidylethanolamine + 1-Dephospho-KDO2-lipid A <=> Diacylglycerol + 1-PEtN-KDO2-lipid A (R12202, EC 2.7.8.43). Catalysed by lipid A ethanolaminephosphotransferase: A4W93_26055.
- 4'-Dephosphorylated 1-PEtN-KDO-lipid A => H. pylori KDO-lipid A. 4'-Dephosphorylated 1-PEtN-KDO-lipid A + H2O <=> H. pylori KDO-lipid A + (R)-3-(Tetradecanoyloxy)hexadecanoic acid (R12204, EC 3.1.1.-). Catalysed by lipid A 3-O-deacylase: A4W93_24210.
- Lipid IVB => Deacyl-lipid IVB. Lipid IVB + H2O <=> Deacyl-lipid IVB + (R)-3-Hydroxymyristic acid (R12198, EC 3.1.1.-). Catalysed by lipid A 3-O-deacylase: A4W93_25310, A4W93_27735.
- 2,3,2'3'-Tetrakis(3-hydroxytetradecanoyl)-D-glucosaminyl-1,6-beta-D-glucosamine 1,4'-bisphosphate => Deacyl-lipid IVA. 2,3,2'3'-Tetrakis(3-hydroxytetradecanoyl)-D-glucosaminyl-1,6-beta-D-glucosamine 1,4'-bisphosphate + H2O <=> Deacyl-lipid IVA + (R)-3-Hydroxymyristic acid (R12199, EC 3.1.1.-). Catalysed by lipid A 3-O-deacylase: A4W93_25310, A4W93_27735.
- KDO2-lipid A => KDO2-lipid A 1-(2-aminoethyl diphosphate). Phosphatidylethanolamine + KDO2-lipid A <=> Diacylglycerol + KDO2-lipid A 1-(2-aminoethyl diphosphate) (R11555, EC 2.7.8.43). Catalysed by lipid A ethanolaminephosphotransferase: A4W93_26055.
- KDO2-lipid A 1-(2-aminoethyl diphosphate) => KDO2-lipid A 1,4'-bis(2-aminoethyl diphosphate). Phosphatidylethanolamine + KDO2-lipid A 1-(2-aminoethyl diphosphate) <=> Diacylglycerol + KDO2-lipid A 1,4'-bis(2-aminoethyl diphosphate) (R11557, EC 2.7.8.43). Catalysed by lipid A ethanolaminephosphotransferase: A4W93_26055.
- KDO2-lipid A => 3'-O-Deacylated KDO2-lipid A. KDO2-lipid A + H2O <=> 3'-O-Deacylated KDO2-lipid A + (R)-3-(Tetradecanoyloxy)tetradecanoic acid (R12196, EC 3.1.1.-). Catalysed by lipid A 3-O-deacylase: A4W93_24210.
- KDO2-lipid A => (S)-2-Hydroxymyristate-modified lipid A. KDO2-lipid A + 2-Oxoglutarate + Oxygen <=> (S)-2-Hydroxymyristate-modified lipid A + Succinate + CO2 (R12210, EC 1.14.11.-). Catalysed by beta-hydroxylase: A4W93_11990.
- 3-Deoxy-D-manno-octulosonyl-lipid IV(A) + CMP-3-deoxy-D-manno-octulosonate <=> Di[3-deoxy-D-manno-octulosonyl]-lipid IV(A) + CMP (R06285, EC 2.4.99.13). Catalysed by 3-deoxy-D-manno-octulosonic-acid transferase: A4W93_11890.

Other genes on the map
- A4W93_03100: lipid
- A4W93_03105: lipid
- A4W93_11885: lipopolysaccharide heptosyltransferase I [K02841; EC 2.4.99.23]
- A4W93_28270: lipopolysaccharide heptosyltransferase II [K02843; EC 2.4.99.24]
